(R)-pantothenate biosynthesis in Micromonospora polyrhachis

Class: Cofactor biosynthesis. Proteins placed by automatic annotation (unreviewed entries).

Sub-pathway: (R)-pantoate from 3-methyl-2-oxobutanoate
Step 1 of 2: 3-methyl-2-oxobutanoate hydroxymethyltransferase (EC 2.1.2.11). Genes: panB (FHR38_004705, A0A7W7SV88)
  (6R)-5,10-methylene-5,6,7,8-tetrahydrofolate + 3-methyl-2-oxobutanoate + H2O = 2-dehydropantoate + (6S)-5,6,7,8-tetrahydrofolate [RHEA:11824]

Sub-pathway: beta-alanine from L-aspartate
Step 1 of 1: aspartate 1-decarboxylase (EC 4.1.1.11). Genes: panD (FHR38_003240, A0A7W7WQH9)
  L-aspartate + H(+) = beta-alanine + CO2 [RHEA:19497]

Sub-pathway: (R)-pantothenate from (R)-pantoate and beta-alanine
Step 1 of 1: pantoate--beta-alanine ligase (AMP-forming) (EC 6.3.2.1). Genes: panC (FHR38_003239, A0A7W7WPR5)
  (R)-pantoate + beta-alanine + ATP = (R)-pantothenate + AMP + diphosphate + H(+) [RHEA:10912]
